Clusters of the STRING functional association network
Organism: Thalassiosira pseudonana
Each line gives the genes, then the name.

THAPS_10895, B8BR73_THAPS, B8BUH0_THAPS, B8BUY8_THAPS, B8BVH5_THAPS, B8BVW8_THAPS, B8BWN1_THAPS, B8BZC6_THAPS, B8C078_THAPS, B8C0S0_THAPS, B8C1D0_THAPS, B8C234_THAPS, B8C620_THAPS, B8C6Z4_THAPS, B8C7Q9_THAPS, B8CDA5_THAPS, B8CE34_THAPS, B8CF14_THAPS, B8CF18_THAPS, B8LCJ0_THAPS, B8LDS9_THAPS, B8LEZ5_THAPS -> Cytochrome P450 - arranged by substrate type, and AMP-binding enzyme, C-terminal domain superfamily
B8BR73_THAPS, B8BUH0_THAPS, B8BUY8_THAPS, B8BVW8_THAPS, B8BWN1_THAPS, B8BZC6_THAPS, B8C078_THAPS, B8C0S0_THAPS, B8C1D0_THAPS, B8C620_THAPS, B8C6Z4_THAPS, B8C7Q9_THAPS, B8CE34_THAPS, B8CF14_THAPS, B8CF18_THAPS, B8LCJ0_THAPS -> AMP-binding enzyme, C-terminal domain superfamily, and Cytochrome P450 - arranged by substrate type
B8BUH0_THAPS, B8BUY8_THAPS, B8BVW8_THAPS, B8BWN1_THAPS, B8BZC6_THAPS, B8C078_THAPS, B8C0S0_THAPS, B8C620_THAPS, B8C6Z4_THAPS, B8C7Q9_THAPS, B8CE34_THAPS -> Cytochrome P450, E-class, group I, and AMP-binding enzyme, C-terminal domain superfamily
B8BUH0_THAPS, B8BUY8_THAPS, B8BZC6_THAPS, B8C078_THAPS, B8CE34_THAPS -> Phosphatidic acid phosphatase type 2/haloperoxidase, and AMP-binding enzyme C-terminal domain
B8BR73_THAPS, B8C1D0_THAPS, B8CF14_THAPS, B8CF18_THAPS, B8LCJ0_THAPS -> Phosphopantetheine binding, and FAD-NAD(P)-binding
THAPS_10895, B8C234_THAPS, B8CDA5_THAPS, B8LDS9_THAPS, B8LEZ5_THAPS -> Cytochrome P450, E-class, group IV, and Electron transport from NADPH to Ferredoxin
FAH1, B8C8C0_THAPS, CYP2, B8CEM2_THAPS, B8LBR1_THAPS -> Cytochrome P450, E-class, group I, and FAD binding domain
chlI, THAPS_38051, THAPS_258111, THAPS_35401, THAPS_7094, ChlH1, B8BS05_THAPS, Cpx1, B8BTK9_THAPS, PF2K1, B8BVB5_THAPS, B8BVG3_THAPS, B8BVJ4_THAPS, B8BVV4_THAPS, B8BW15_THAPS, B8BW41_THAPS, UroD2, B8BXG1_THAPS, B8BYC7_THAPS, B8BYM5_THAPS, B8BZV3_THAPS, B8C067_THAPS, B8C0F3_THAPS, B8C0R5_THAPS, B8C0W2_THAPS, B8C1B5_THAPS, B8C1Q5_THAPS, B8C2D0_THAPS, B8C2L0_THAPS, B8C301_THAPS, B8C4V6_THAPS, B8C628_THAPS, B8C808_THAPS, B8C8P7_THAPS, THAPSDRAFT_661, B8C9Q5_THAPS, B8CA07_THAPS, PbgD, THAPSDRAFT_719, B8CB20_THAPS, cobA, B8CCE5_THAPS, B8CDB2_THAPS, B8CDB3_THAPS, B8CDM3_THAPS, B8CE15_THAPS, B8CF42_THAPS, Ppx1, B8LD61_THAPS, B8LE36_THAPS, B8LEA7_THAPS -> Tetrapyrrole metabolic process, and Metabolism of fat-soluble vitamins
chlI, THAPS_258111, THAPS_35401, ChlH1, B8BS05_THAPS, Cpx1, B8BTK9_THAPS, B8BVG3_THAPS, B8BVJ4_THAPS, B8BVV4_THAPS, B8BW15_THAPS, B8BW41_THAPS, UroD2, B8BZV3_THAPS, B8C067_THAPS, B8C0R5_THAPS, B8C0W2_THAPS, B8C1B5_THAPS, B8C1Q5_THAPS, B8C2D0_THAPS, B8C2L0_THAPS, B8C301_THAPS, B8C628_THAPS, B8C808_THAPS, B8C8P7_THAPS, THAPSDRAFT_661, B8CA07_THAPS, PbgD, THAPSDRAFT_719, B8CB20_THAPS, cobA, B8CCE5_THAPS, B8CDB3_THAPS, B8CE15_THAPS, Ppx1, B8LD61_THAPS, B8LE36_THAPS -> Porphyrin-containing compound metabolic process, and Zinc chaperone CobW-like, C-terminal
chlI, THAPS_258111, ChlH1, B8BS05_THAPS, Cpx1, B8BTK9_THAPS, B8BVG3_THAPS, B8BVV4_THAPS, B8BW15_THAPS, UroD2, B8BZV3_THAPS, B8C067_THAPS, B8C0R5_THAPS, B8C0W2_THAPS, B8C1B5_THAPS, B8C1Q5_THAPS, B8C2D0_THAPS, B8C2L0_THAPS, B8C628_THAPS, B8C808_THAPS, THAPSDRAFT_661, PbgD, THAPSDRAFT_719, cobA, B8CDB3_THAPS, B8CE15_THAPS, Ppx1, B8LE36_THAPS -> Porphyrin-containing compound metabolic process
THAPS_258111, B8BS05_THAPS, Cpx1, B8BTK9_THAPS, UroD2, B8BZV3_THAPS, B8C0R5_THAPS, B8C0W2_THAPS, B8C1B5_THAPS, B8C1Q5_THAPS, B8C2D0_THAPS, B8C628_THAPS, B8C808_THAPS, PbgD, THAPSDRAFT_719, cobA, B8CE15_THAPS, Ppx1, B8LE36_THAPS -> Heme metabolic process
THAPS_258111, Cpx1, B8BTK9_THAPS, UroD2, B8C0R5_THAPS, B8C0W2_THAPS, B8C2D0_THAPS, PbgD, THAPSDRAFT_719, cobA, B8CE15_THAPS, Ppx1 -> Protoporphyrinogen IX metabolic process, and uroporphyrin-III C-methyltransferase activity
THAPS_258111, B8C0R5_THAPS, B8C0W2_THAPS, B8C2D0_THAPS, PbgD -> Protoporphyrinogen IX metabolic process, and uroporphyrin-III C-methyltransferase activity
Cpx1, B8BTK9_THAPS, THAPSDRAFT_719, B8CE15_THAPS, Ppx1 -> Oxidoreductase activity, acting on the CH-CH group of donors, oxygen as acceptor, and Uroporphyrinogen decarboxylase HemE
ChlH1, B8BVG3_THAPS, B8BW15_THAPS, B8C2L0_THAPS, THAPSDRAFT_661 -> Ligase activity, forming nitrogen-metal bonds
THAPS_35401, B8BVJ4_THAPS, B8BW41_THAPS, B8C301_THAPS, B8CCE5_THAPS, B8LD61_THAPS -> Zinc chaperone CobW-like, C-terminal
THAPS_7094, B8BYC7_THAPS, B8BYM5_THAPS, B8C4V6_THAPS, B8CDM3_THAPS, B8CF42_THAPS, B8LEA7_THAPS -> Metabolism of fat-soluble vitamins
THAPS_263111, GALE1, B8BQ47_THAPS, UGDH2, B8BR08_THAPS, B8BSI1_THAPS, B8BUV3_THAPS, B8BVN5_THAPS, B8BXU1_THAPS, B8BZ79_THAPS, PMM1, B8C0M9_THAPS, B8C0W6_THAPS, DGD1, PGM2, B8C141_THAPS, GMD1, GALE2, B8C3A1_THAPS, B8C430_THAPS, B8C4Q2_THAPS, B8C5D3_THAPS, B8C5I0_THAPS, B8C5U7_THAPS, DGD3, DGD2, B8C6L2_THAPS, B8C6P8_THAPS, GALE3, SQDB1, B8C7X0_THAPS, B8C9H5_THAPS, B8C9Y8_THAPS, B8CAF3_THAPS, GFA_1, B8CAI4_THAPS, B8CAI8_THAPS, B8CBF9_THAPS, B8CBM1_THAPS, B8CBZ4_THAPS, B8CC52_THAPS, UGDH1, GFA_2, B8CFR2_THAPS, GFS1, B8CG17_THAPS, B8CGC9_THAPS, B8LBN3_THAPS, THAPSDRAFT_780, B8LDB3_THAPS, B8LDD2_THAPS, B8LEI3_THAPS -> Amino sugar and nucleotide sugar metabolism, and Galactose metabolic process
THAPS_263111, GALE1, B8BQ47_THAPS, UGDH2, B8BR08_THAPS, B8BSI1_THAPS, B8BUV3_THAPS, B8BVN5_THAPS, B8BZ79_THAPS, PMM1, B8C0M9_THAPS, DGD1, PGM2, B8C141_THAPS, GMD1, GALE2, B8C3A1_THAPS, B8C430_THAPS, B8C4Q2_THAPS, B8C5D3_THAPS, B8C5I0_THAPS, B8C5U7_THAPS, DGD3, DGD2, B8C6L2_THAPS, B8C6P8_THAPS, GALE3, SQDB1, B8C9H5_THAPS, B8C9Y8_THAPS, B8CAF3_THAPS, GFA_1, B8CAI4_THAPS, B8CAI8_THAPS, B8CBF9_THAPS, B8CBM1_THAPS, B8CBZ4_THAPS, B8CC52_THAPS, UGDH1, GFA_2, GFS1, B8CG17_THAPS, B8LBN3_THAPS, THAPSDRAFT_780, B8LDB3_THAPS, B8LDD2_THAPS -> Amino sugar and nucleotide sugar metabolism, and Galactose metabolic process
THAPS_263111, GALE1, B8BQ47_THAPS, UGDH2, B8BUV3_THAPS, B8C0M9_THAPS, DGD1, PGM2, B8C141_THAPS, GMD1, GALE2, B8C3A1_THAPS, B8C430_THAPS, B8C5D3_THAPS, B8C5I0_THAPS, B8C5U7_THAPS, DGD3, DGD2, GALE3, SQDB1, B8C9H5_THAPS, B8CAF3_THAPS, B8CBM1_THAPS, B8CC52_THAPS, UGDH1, GFS1, B8CG17_THAPS, THAPSDRAFT_780, B8LDB3_THAPS, B8LDD2_THAPS -> Galactose catabolism, and Nucleotide-sugar metabolic process
THAPS_263111, GALE1, B8BQ47_THAPS, UGDH2, B8BUV3_THAPS, B8C0M9_THAPS, DGD1, PGM2, B8C141_THAPS, GALE2, B8C3A1_THAPS, B8C430_THAPS, B8C5D3_THAPS, B8C5I0_THAPS, DGD3, DGD2, GALE3, SQDB1, B8C9H5_THAPS, B8CAF3_THAPS, B8CBM1_THAPS, B8CC52_THAPS, UGDH1, B8CG17_THAPS, THAPSDRAFT_780 -> Galactose catabolism, and Nucleotide-sugar metabolic process
THAPS_263111, GALE1, UGDH2, DGD1, PGM2, B8C141_THAPS, GALE2, B8C3A1_THAPS, B8C430_THAPS, DGD3, DGD2, GALE3, SQDB1, B8CAF3_THAPS, B8CC52_THAPS, UGDH1, THAPSDRAFT_780 -> Mixed, incl. Galactose metabolism, and UDP binding domain
THAPS_263111, GALE1, PGM2, B8C141_THAPS, GALE2, B8C430_THAPS, GALE3, SQDB1, B8CC52_THAPS, THAPSDRAFT_780 -> Galactose metabolism
GALE1, GALE2, GALE3, SQDB1, THAPSDRAFT_780 -> UDP-glucose 4-epimerase, and Polysaccharide biosynthetic process
THAPS_263111, PGM2, B8C141_THAPS, B8C430_THAPS, B8CC52_THAPS -> UDPGP family, and Alpha-D-phosphohexomutase superfamily
UGDH2, DGD1, B8C3A1_THAPS, DGD3, DGD2, B8CAF3_THAPS, UGDH1 -> Mixed, incl. UDP binding domain, and UDP-glucuronic acid decarboxylase
B8BQ47_THAPS, B8BUV3_THAPS, B8C0M9_THAPS, B8C5I0_THAPS, B8CBM1_THAPS, B8CG17_THAPS -> Mixed, incl. Galactokinase activity, and rRNA 5-end processing
B8BR08_THAPS, B8BVN5_THAPS, B8BZ79_THAPS, PMM1, B8C4Q2_THAPS, B8C6P8_THAPS, B8C9Y8_THAPS, GFA_1, B8CBF9_THAPS, B8CBZ4_THAPS, GFA_2, B8LBN3_THAPS -> Synthesis of UDP-N-acetyl-glucosamine, and Synthesis of GDP-mannose
B8BVN5_THAPS, PMM1, B8C6P8_THAPS, GFA_1, B8CBZ4_THAPS -> Synthesis of GDP-mannose, and Glucosamine-fructose-6-phosphate aminotransferase, isomerising
B8BXU1_THAPS, B8C0W6_THAPS, B8C7X0_THAPS, B8CFR2_THAPS, B8CGC9_THAPS, B8LEI3_THAPS -> Mixed, incl. Maf-like protein, and Alpha-D-phosphohexomutase, alpha/beta/alpha domain II
THAPS_6820, THAPS_6874, THAPS_263193, THAPS_35745, THAPS_23540, THAPSDRAFT_181, THAPSDRAFT_972, B8BWM8_THAPS, B8BXP5_THAPS, B8BXY1_THAPS, B8C1A1_THAPS, B8C1F0_THAPS, B8C2B4_THAPS, B8C2S6_THAPS, B8C4A1_THAPS, B8C4A6_THAPS, B8C4L2_THAPS, B8C5C9_THAPS, B8C5Q1_THAPS, B8C606_THAPS, B8C645_THAPS, B8C6X1_THAPS, B8C741_THAPS, B8C849_THAPS, B8C862_THAPS, B8C9Q4_THAPS, B8CD60_THAPS, B8CDC0_THAPS, B8CDX6_THAPS, B8CE33_THAPS, B8CEE4_THAPS, B8CES5_THAPS, B8CG60_THAPS, B8LCU1_THAPS, B8LCX9_THAPS, B8LD11_THAPS, B8LE28_THAPS -> Post-translational modification: synthesis of GPI-anchored proteins, and N-Glycan biosynthesis
THAPS_6820, THAPS_6874, THAPS_263193, THAPS_35745, THAPS_23540, THAPSDRAFT_181, THAPSDRAFT_972, B8BWM8_THAPS, B8BXY1_THAPS, B8C1A1_THAPS, B8C1F0_THAPS, B8C2B4_THAPS, B8C2S6_THAPS, B8C4A1_THAPS, B8C4A6_THAPS, B8C4L2_THAPS, B8C5C9_THAPS, B8C606_THAPS, B8C645_THAPS, B8C6X1_THAPS, B8C741_THAPS, B8C849_THAPS, B8C862_THAPS, B8C9Q4_THAPS, B8CD60_THAPS, B8CDC0_THAPS, B8CDX6_THAPS, B8CE33_THAPS, B8CEE4_THAPS, B8CES5_THAPS, B8CG60_THAPS, B8LD11_THAPS -> N-Glycan biosynthesis, and GPI anchor metabolic process
THAPS_263193, THAPS_23540, THAPSDRAFT_972, B8BWM8_THAPS, B8BXY1_THAPS, B8C1A1_THAPS, B8C2B4_THAPS, B8C2S6_THAPS, B8C4A6_THAPS, B8C606_THAPS, B8C6X1_THAPS, B8C741_THAPS, B8C862_THAPS, B8C9Q4_THAPS, B8CD60_THAPS, B8CEE4_THAPS, B8CES5_THAPS, B8LD11_THAPS -> N-Glycan biosynthesis
THAPS_23540, B8BWM8_THAPS, B8BXY1_THAPS, B8C1A1_THAPS, B8C2B4_THAPS, B8C2S6_THAPS, B8C4A6_THAPS, B8C606_THAPS, B8C6X1_THAPS, B8C862_THAPS, B8C9Q4_THAPS, B8CEE4_THAPS, B8LD11_THAPS -> N-Glycan biosynthesis
B8BWM8_THAPS, B8C1A1_THAPS, B8C4A6_THAPS, B8C6X1_THAPS, B8LD11_THAPS -> Glycosyl transferase family 2, and Dolichol-linked oligosaccharide biosynthetic process
THAPS_23540, B8BXY1_THAPS, B8C2B4_THAPS, B8C2S6_THAPS, B8C606_THAPS, B8C862_THAPS -> Oligosaccharide-lipid intermediate biosynthetic process, and Protein mannosylation
THAPS_263193, THAPSDRAFT_972, B8C741_THAPS, B8CD60_THAPS, B8CES5_THAPS -> Oligosaccharide-lipid intermediate biosynthetic process, and Glycosyltransferase Family 4
THAPS_6820, THAPS_6874, THAPS_35745, THAPSDRAFT_181, B8C1F0_THAPS, B8C4A1_THAPS, B8C4L2_THAPS, B8C5C9_THAPS, B8C645_THAPS, B8C849_THAPS, B8CDX6_THAPS, B8CG60_THAPS -> Glycosylphosphatidylinositol (GPI)-anchor biosynthesis
THAPS_6874, THAPS_35745, B8C4L2_THAPS, B8C5C9_THAPS, B8CG60_THAPS -> Glycosylphosphatidylinositol (GPI)-anchor biosynthesis
THAPS_269231, B8BQ52_THAPS, B8BQF2_THAPS, B8BQJ5_THAPS, B8BQN9_THAPS, B8BT70_THAPS, B8BT71_THAPS, B8BUH6_THAPS, B8BUN8_THAPS, B8BWH1_THAPS, B8BXF5_THAPS, B8BXQ5_THAPS, B8BXU0_THAPS, B8BYV8_THAPS, B8BZB4_THAPS, B8C368_THAPS, B8C3D6_THAPS, B8C4A5_THAPS, ApxS, B8C5J6_THAPS, B8C673_THAPS, B8C8G3_THAPS, B8C961_THAPS, B8CBH7_THAPS, B8CC92_THAPS, B8CE97_THAPS, B8CED9_THAPS, B8CFA9_THAPS, B8CGN5_THAPS, B8LBQ5_THAPS, B8LBT4_THAPS, B8LCK0_THAPS, B8LDD9_THAPS, B8LE53_THAPS -> Mixed, incl. Gfo/Idh/MocA-like oxidoreductase, N-terminal, and Major facilitator, sugar transporter-like
